Archaeosine-tRNA biosynthesis in Nitrosopumilus adriaticus

Class: tRNA modification. Proteins placed by automatic annotation (unreviewed entries).

Member: tRNA-guanine(15) transglycosylase (EC 2.4.2.48). Genes: tgtA (NADRNF5_0355, A0A0D5C010)
  guanosine(15) in tRNA + 7-cyano-7-carbaguanine = 7-cyano-7-carbaguanosine(15) in tRNA + guanine [RHEA:43164]
